Lactobacillus parakefiri strain OG2 (Tjmoutinho/Lactobacillus), a genome-scale metabolic model of Lentilactobacillus parakefiri: subsystems with one or two reactions
The model file names no subsystems; reactions are grouped by the subsystem or pathway that their identifiers have in BiGG, VMH, KEGG or MetaCyc, so a group may be only a fragment of its pathway.

Limonene and pinene degradation
- H2O + NAD + trans-2-Methyl-5-isopropylhexa-2,5-dienal ⇌ NADH + 2 H+ + trans-2-Methyl-5-isopropylhexa-2,5-dienoic acid in the cytosol. trans-2-Methyl-5-isopropylhexa-2,5-dienal dehydrogenase (EC 1.2.1.-), encoded by 152332_._4_._peg_._2399.
- H2O + NAD + cis-2-Methyl-5-isopropylhexa-2,5-dienal ⇌ NADH + 2 H+ + cis-2-Methyl-5-isopropylhexa-2,5-dienoic acid in the cytosol. cis-2-Methyl-5-isopropylhexa-2,5-dienal dehydrogenase (EC 1.2.1.-), encoded by 152332_._4_._peg_._2399.

S-adenosyl-L-methionine cycle I
- S-Ribosylhomocysteine → Homocysteine + 4-5-dihydroxy-2-3-pentanedione in the cytosol. S-ribosylhomocysteine lyase (EC 4.4.1.21), encoded by 152332_._4_._peg_._2311 or 152332_._4_._peg_._2630.

homospermidine biosynthesis
- Putrescine + Spermidine ⇌ 1,3-Propanediamine + Homospermidine in the cytosol. Spermidine:putrescine 4-aminobutyltransferase (propane-1,3-diamine-forming) (EC 2.5.1.44, 2.5.1.45), encoded by 152332_._4_._peg_._1130 or 152332_._4_._peg_._1131.

(aminomethyl)phosphonate degradation
- H2O + PPi → 2 Phosphate + H+ in the cytosol. diphosphate phosphohydrolase (EC 3.6.1.1), encoded by 152332_._4_._peg_._1610.

Tropane, piperidine and pyridine alkaloid biosynthesis
- 2 Putrescine ⇌ NH3 + Homospermidine in the cytosol. Putrescine:putrescine 4-aminobutyltransferase (ammonia-forming) (EC 2.5.1.44), encoded by 152332_._4_._peg_._1130 or 152332_._4_._peg_._1131.

Phosphonate and phosphinate metabolism
- CTP + Ciliatine ⇌ PPi + H+ + CMPciliatine in the cytosol. CTP:ethanolamine-phosphate cytidylyltransferase (EC 2.7.7.14), encoded by 152332_._4_._peg_._2294.

Ascorbate and aldarate metabolism
- D-Mucic acid → H2O + 5-Dehydro-4-deoxy-D-glucarate in the cytosol. galactarate hydro-lyase (5-dehydro-4-deoxy-D-glucarate-forming) (EC 4.2.1.42), encoded by 152332_._4_._peg_._1126.
- Phosphate + H+ + GDP-L-galactose ⇌ GDP + L-Galactose 1-phosphate in the cytosol. rxn07493 (EC 2.7.7.-, 2.7.7.69), encoded by 152332_._4_._peg_._482.

Taurine and hypotaurine metabolism
- ATP + Acetate ⇌ ADP + Acetylphosphate in the cytosol. ATP:acetate phosphotransferase (EC 2.7.2.1, 2.7.2.15), encoded by 152332_._4_._peg_._1406 or 152332_._4_._peg_._1693 or 152332_._4_._peg_._875.
- Phosphate + Acetyl-CoA ⇌ CoA + Acetylphosphate in the cytosol. acetyl-CoA:phosphate acetyltransferase (EC 2.3.1.8), encoded by 152332_._4_._peg_._2611.

2-deoxy-D-glucose 6-phosphate degradation
- NAD + 2-Deoxy-D-gluconate ⇌ NADH + H+ + 3-Dehydro-2-deoxy-D-gluconate in the cytosol. 2-deoxy-D-gluconate 3-dehydrogenase (EC 1.1.1.125), encoded by 152332_._4_._peg_._2525.

Inositol phosphate metabolism
- H2O + Inositol 1-phosphate → Phosphate + L-Inositol in the cytosol. 1D-myo-Inositol 1-phosphate phosphohydrolase (EC 3.1.3.25), encoded by 152332_._4_._peg_._1639.
- H2O + Inositol 4-phosphate → Phosphate + L-Inositol in the cytosol. 1D-myo-Inositol 4-phosphate phosphohydrolase (EC 3.1.3.25), encoded by 152332_._4_._peg_._1639.

pyruvate fermentation to opines
- H2O + NAD + beta-Alanopine ⇌ NADH + Pyruvate + H+ + beta-Alanine in the cytosol. N-(D-1-carboxyethyl)-beta-alanine:NAD+ oxidoreductase (beta-alanine-forming) (EC 1.5.1.26), encoded by 152332_._4_._peg_._485.

Fatty Acid Degradation
- 2 Acetyl-CoA ⇌ CoA + Acetoacetyl-CoA in the cytosol. Acetyl-CoA:acetyl-CoA C-acetyltransferase (EC 2.3.1.9), encoded by (152332_._4_._peg_._1235 or 152332_._4_._peg_._2748) or (152332_._4_._peg_._1235 or 152332_._4_._peg_._2748).
- NAD + 1-Alcohol ⇌ NADH + H+ + RCHO in the cytosol. primary_alcohol:NAD+ oxidoreductase (EC 1.1.1.1, 1.1.1.71), encoded by 152332_._4_._peg_._1065 or 152332_._4_._peg_._2087 or 152332_._4_._peg_._2287 or 152332_._4_._peg_._600 or 152332_._4_._peg_._72.

L-proline biosynthesis II (from arginine)
- H2O + 2 H+ + Citrulline ⇌ CO2 + NH3 + Ornithine in the cytosol. L-Citrulline N5-carbamoyldihydrolase (EC 3.5.1.20), encoded by 152332_._4_._peg_._772.

poly(ribitol phosphate) wall teichoic acid biosynthesis I (B. subtilis)
- UDP-N-acetyl-D-mannosamine + Undecaprenyl diphospho N-acetyl-glucosamine ⇌ UDP + N-Acetyl-beta-D-mannosaminyl-1,4-N-acetyl-D- glucosaminyldiphosphoundecaprenol in the cytosol. UDP-N-acetyl-D-mannosamine:N-acetyl-beta-D-glucosaminyldiphosphoundecaprenol beta-1,4-N-acetylmannosaminyltransferase (EC 2.4.1.187), encoded by 152332_._4_._peg_._2387.

Steroid biosynthesis
- S-Adenosyl-L-methionine + Cycloartenol ⇌ S-Adenosyl-homocysteine + H+ + 24-Methylenecycloartanol in the cytosol. rxn07312 (EC 2.1.1.41), encoded by 152332_._4_._peg_._484.
- S-Adenosyl-L-methionine + Zymosterol ⇌ S-Adenosyl-homocysteine + H+ + Fecosterol in the cytosol. S-Adenosyl-L-methionine:zymosterol C-methyltransferase (EC 2.1.1.41), encoded by 152332_._4_._peg_._484.

fructan biosynthesis
- 2 Sucrose ⇌ D-Glucose + 1F-beta-D-Fructosylsucrose in the cytosol. sucrose:sucrose 1'-beta-D-fructosyltransferase (EC 2.4.1.99), encoded by 152332_._4_._peg_._2386 or 152332_._4_._peg_._2756.

glycerol degradation I
- Glycerol [cytosol] ⇌ Glycerol [extracellular]. glycerol transport in/out via diffusion reversible, encoded by 152332_._4_._peg_._1134 or 152332_._4_._peg_._1497.

citrate lyase activation
- ATP + Dephospho-CoA ⇌ Adenine + 2'-(5''-triphosphoribosyl)-3'-dephospho-CoA in the cytosol. ATP:3'-dephospho-CoA 5-triphosphoribosyltransferase (EC 2.4.2.52, 2.7.8.25), encoded by 152332_._4_._peg_._1967.

Clavulanic acid biosynthesis
- L-Arginine + Glyceraldehyde3-phosphate ⇌ Phosphate + H+ + L-N2-(2-Carboxyethyl)arginine in the cytosol. rxn03762 (EC 2.5.1.66), encoded by 152332_._4_._peg_._1977 or 152332_._4_._peg_._705.

Aminobenzoate degradation
- H2O + Benzamide → NH3 + Benzoate in the cytosol. Acylamide aminohydrolase (EC 3.5.1.4), encoded by 152332_._4_._peg_._2709.
- H2O + 4-Nitrophenyl phosphate → Phosphate + PNP in the cytosol. 4-Nitrophenyl phosphate phosphohydrolase (EC 3.1.3.1, 3.1.3.2, 3.1.3.41), encoded by 152332_._4_._peg_._1195.

Synthesis and degradation of ketone bodies
- H2O + Acetyl-CoA + Acetoacetyl-CoA → CoA + H+ + HMG-CoA in the cytosol. acetyl-CoA:acetoacetyl-CoA C-acetyltransferase (thioester-hydrolysing, carboxymethyl-forming) (EC 2.3.3.10, 4.1.3.5), encoded by 152332_._4_._peg_._885.

Arachidonic acid metabolism
- 2 GSH + 15(S)-HPETE ⇌ H2O + Oxidized glutathione + 15(S)-HETE in the cytosol. Glutathione: 15-HPETE oxidoreductase (EC 1.11.1.9), encoded by 152332_._4_._peg_._2812.
- 2 GSH + 5(S)-HPETE ⇌ H2O + Oxidized glutathione + 5-HETE in the cytosol. Glutathione: 5-HPETE oxidoreductase (EC 1.11.1.9), encoded by 152332_._4_._peg_._2812.

Ether lipid metabolism
- CMP + 2 H+ + Plasmenylethanolamine ⇌ CDPethanolamine + 1-Alkenyl-2-acylglycerol in the cytosol. rxn07261 (EC 2.7.8.1), encoded by 152332_._4_._peg_._2863.
- CDPethanolamine + 1-Alkyl-2-acylglycerol ⇌ CMP + 2 H+ + 1-Alkyl-2-acylglycerophosphoethanolamine in the cytosol. CDPethanolamine:1-alkyl-2-acylglycerol ethanolaminephosphotransferase (EC 2.7.8.1), encoded by 152332_._4_._peg_._2863.

Lipoic acid metabolism
- ATP + Lipoate ⇌ PPi + Lipoyl-AMP in the cytosol. ATP:lipoate adenylyltransferase (EC 2.7.7.63), encoded by 152332_._4_._peg_._1011 or 152332_._4_._peg_._1676 or 152332_._4_._peg_._2528 or 152332_._4_._peg_._524 or 152332_._4_._peg_._525 or 152332_._4_._peg_._817.

superpathway of chorismate metabolism
- H2O + GTP → Formate + H+ + 7,8-Dihydroneopterin 3'-triphosphate in the cytosol. GTP 7,8-8,9-dihydrolase (EC 3.5.4.16), encoded by 152332_._4_._peg_._1620 or 152332_._4_._peg_._631.
- 1-4-Dihydroxy-2-naphthoate + Farnesylfarnesylgeraniol → CO2 + PPi + 2-Demethylmenaquinol 8 in the cytosol. 1,4-dihydroxy-2-naphthoate octaprenyltransferase (EC 2.5.1.74), no gene assigned.

TCA cycle VII (acetate-producers)
- L-Malate + Ubiquinone-8 → Oxaloacetate + Ubiquinol-8 in the cytosol. FAD-dependent malate dehydrogenase (EC 1.1.5.4, 1.1.99.16), encoded by 152332_._4_._peg_._2104 or 152332_._4_._peg_._2233 or 152332_._4_._peg_._2318 or 152332_._4_._peg_._948.

Polycyclic aromatic hydrocarbon degradation
- H2O + NAD + 1-Hydroxy-2-naphthaldehyde ⇌ NADH + 2 H+ + 1-Hydroxy-2-naphthoate in the cytosol. rxn03921 (EC 1.2.1.-), encoded by 152332_._4_._peg_._2399.
- H2O + NAD + o-Formylbenzoic acid ⇌ NADH + 2 H+ + Phthalate in the cytosol. 2-formylbenzoate:NAD+ oxidoreductase (EC 1.2.1.78), encoded by 152332_._4_._peg_._2399.

Chloroalkane and chloroalkene degradation
- NAD + trans-3-Chloro-2-propene-1-ol ⇌ NADH + H+ + 3-Chloroallyl aldehyde in the cytosol. trans-3-Chloro-2-propene-1-ol:NAD+ oxidoreductase (EC 1.1.1.1), encoded by 152332_._4_._peg_._1065 or 152332_._4_._peg_._2087 or 152332_._4_._peg_._2287 or 152332_._4_._peg_._600 or 152332_._4_._peg_._72.
- NAD + cis-3-Chloro-2-propene-1-ol ⇌ NADH + H+ + cis-3-Chloroallyl aldehyde in the cytosol. cis-3-Chloro-2-propene-1-ol:NAD+ oxidoreductase (EC 1.1.1.1), encoded by 152332_._4_._peg_._1065 or 152332_._4_._peg_._2087 or 152332_._4_._peg_._2287 or 152332_._4_._peg_._600 or 152332_._4_._peg_._72.

Flavone and flavonol biosynthesis
- S-Adenosyl-L-methionine + Apigenin ⇌ S-Adenosyl-homocysteine + H+ + Acacetin in the cytosol. S-Adenosyl-L-methionine:5,7,4'-trihydroxyflavone 4'-O-methyltransferase (EC 2.1.1.75), encoded by 152332_._4_._peg_._389.

rubber biosynthesis
- Isopentenyldiphosphate + Farnesyldiphosphate → PPi + H+ + trans,trans,cis-Geranylgeranyl diphosphate in the cytosol. Farnesyl diphosphate:Isopentenyl diphosphate farnesyl cistransferase (EC 2.5.1.-), encoded by 152332_._4_._peg_._899.

Nitrogen metabolism
- H2O + NADP + Nitrite ⇌ NADPH + H+ + Nitrate in the cytosol. nitrite:NADP+ oxidoreductase (EC 1.7.1.2, 1.7.1.3), encoded by 152332_._4_._peg_._429.

sophoraflavanone G biosynthesis
- DMAPP + Leachianone G ⇌ PPi + H+ + Sophoraflavanone G in the cytosol. dimethylallyl-diphosphate:leachianone-G 2''-dimethylallyltransferase (EC 2.5.1.71), encoded by 152332_._4_._peg_._2262.
- DMAPP + Naringenin ⇌ PPi + H+ + Flavaprenin in the cytosol. dimethylallyl-diphosphate:naringenin 8-dimethylallyltransferase (EC 2.5.1.70), encoded by 152332_._4_._peg_._1788.

heterolactic fermentation
- NAD + 6-Phospho-D-gluconate ⇌ NADH + CO2 + D-Ribulose5-phosphate in the cytosol. rxn11040 (EC 1.1.1.343, 1.1.1.44), encoded by 152332_._4_._peg_._1083 or 152332_._4_._peg_._2824.

ATP biosynthesis
- ADP [cytosol] + Phosphate [cytosol] + 4 H+ [extracellular] ⇌ H2O [cytosol] + ATP [cytosol] + 3 H+ [cytosol]. F(1)-ATPase (EC 3.6.3.14, 7.1.2.2), encoded by (152332_._4_._peg_._1974 or 152332_._4_._peg_._2392 or 152332_._4_._peg_._2443) and (152332_._4_._peg_._1975 or 152332_._4_._peg_._2417) and 152332_._4_._peg_._1972 and 152332_._4_._peg_._1973.

adenosylcobalamin biosynthesis II (aerobic)
- S-Adenosyl-L-methionine + UroporphyrinogenIII ⇌ S-Adenosyl-homocysteine + H+ + Precorrin 1 in the cytosol. S-adenosyl-L-methionine:uroporphyrinogen-III C-methyltransferase (EC 2.1.1.107), encoded by 152332_._4_._peg_._1636 or 152332_._4_._peg_._867.
- S-Adenosyl-L-methionine + Precorrin 1 ⇌ S-Adenosyl-homocysteine + Precorrin 2 in the cytosol. S-adenosyl-L-methionine:precorrin-1 C-methyltransferase (EC 2.1.1.107), encoded by 152332_._4_._peg_._1636 or 152332_._4_._peg_._867.

D-Alanine metabolism
- L-Alanine ⇌ D-Alanine in the cytosol. alanine racemase (EC 5.1.1.1), encoded by (152332_._4_._peg_._2214 or 152332_._4_._peg_._716) or 152332_._4_._peg_._1371.
- ATP + 2 D-Alanine → ADP + Phosphate + H+ + Ala-Ala in the cytosol. D-AlanineD-Alanine ligase (ADP-forming) (EC 6.3.2.4), no gene assigned.

Lipopolysaccharide biosynthesis
- CTP + KDO → PPi + H+ + CMP-KDO in the cytosol. CTP:3-deoxy-D-manno-octulosonate cytidylyltransferase (EC 2.7.7.38), encoded by 152332_._4_._peg_._900.

superpathway of methylglyoxal degradation
- D-Lactate + Ubiquinone-8 → Pyruvate + Ubiquinol-8 in the cytosol. D-lactate dehydrogenase (EC 1.1.-.-, 1.1.2.4, 1.1.5.-), encoded by 152332_._4_._peg_._1005 or 152332_._4_._peg_._658 or 152332_._4_._peg_._892.

dibenzothiophene desulfurization
- H2O + 2'-Hydroxybiphenyl-2-sulfinate ⇌ Sulfite + 2-Biphenylol in the cytosol. 2'-hydroxybiphenyl-2-sulfinate sulfohydrolase (EC 3.13.1.3), encoded by 152332_._4_._peg_._953.

lactose degradation II
- H2O + 3-Ketolactose ⇌ beta-D-Glucose + 3-Keto-beta-D-galactose in the cytosol. 3-Ketolactose galactohydrolase (EC 3.2.1.23), encoded by 152332_._4_._peg_._2712.

Carotenoid biosynthesis
- Violaxanthin ⇌ Neoxanthin in the cytosol. violaxanthin-neoxanthin isomerase (epoxide-opening) (EC 5.3.99.9), encoded by 152332_._4_._peg_._253 or 152332_._4_._peg_._322 or 152332_._4_._peg_._634.
- 9'-cis-Neoxanthin ⇌ 9-cis-Violaxanthin in the cytosol. violaxanthin-neoxanthin isomerase (epoxide-opening) (EC 5.3.99.9), encoded by 152332_._4_._peg_._253 or 152332_._4_._peg_._322 or 152332_._4_._peg_._634.

Cyanoamino acid metabolism
- (Z)-Phenylacetaldehyde oxime ⇌ H2O + Benzyl cyanide in the cytosol. (Z)-phenylacetaldehyde-oxime hydro-lyase (EC 4.99.1.7), encoded by 152332_._4_._peg_._2214 or 152332_._4_._peg_._716.

aerobic respiration I (cytochrome c)
- Succinate + Ubiquinone-8 ⇌ Fumarate + Ubiquinol-8 in the cytosol. fumarate reductase complex (i.e. FRD, involved in anaerobic respiration, repressed in aerobic respiration) (EC 1.3.5.1, 1.3.99.1), encoded by 152332_._4_._peg_._2367 or 152332_._4_._peg_._2367.

Metabolism of xenobiotics by cytochrome P450
- NADH + H+ + Chloral hydrate ⇌ H2O + NAD + Trichloroethanol in the cytosol. Trichloroethanol:NAD+ oxidoreductase (EC 1.1.1.1), encoded by 152332_._4_._peg_._1065 or 152332_._4_._peg_._2087 or 152332_._4_._peg_._2287 or 152332_._4_._peg_._600 or 152332_._4_._peg_._72.

Glycosphingolipid biosynthesis - ganglio series
- CMP-N-acetylneuraminate + GM3 ⇌ CMP + H+ + GD3 in the cytosol. CMP-N-acetylneuraminate:alpha-N-acetylneuraminyl-2,3-beta-D-galactoside alpha-2,8-N-acetylneuraminyltransferase (EC 2.4.99.8), encoded by 152332_._4_._peg_._1570.
- H2O + GM1 ⇌ Galactose + GM2 in the cytosol. D-Galactosyl-N-acetyl-D-galactosaminyl-(N-acetylneuraminyl)-D- galactosyl-D-glucosylceramide galactohydrolase (EC 3.2.1.23), encoded by 152332_._4_._peg_._2712.

Benzoate degradation
- H+ + 4-Carboxymuconolactone → CO2 + 3-oxoadipate-enol-lactone in the cytosol. 4-Carboxymuconolactone carboxy-lyase (EC 4.1.1.44), encoded by 152332_._4_._peg_._1424.

Zeatin biosynthesis
- ATP + DMAPP ⇌ PPi + H+ + Isopentenyl-ATP in the cytosol. 2-Isopentenyl-diphosphate:ATP delta2-isopentenyltransferase (EC 2.5.1.-, 2.5.1.112), encoded by 152332_._4_._peg_._1618.
- ADP + DMAPP ⇌ PPi + H+ + Isopentenyl-ADP in the cytosol. 2-Isopentenyl-diphosphate:ADP delta2-isopentenyltransferase (EC 2.5.1.-, 2.5.1.112), encoded by 152332_._4_._peg_._1618.

L-lysine biosynthesis V
- NADPH + H+ + N2-Acetyl-L-aminoadipyl-delta-phosphate → NADP + Phosphate + N2-Acetyl-L-aminoadipate semialdehyde in the cytosol. rxn04658 (EC 1.2.1.-), encoded by 152332_._4_._peg_._2399.

Sesquiterpenoid and triterpenoid biosynthesis
- Farnesyldiphosphate ⇌ PPi + H+ + alpha-Farnesene in the cytosol. (2E,6E)-farnesyl-diphosphate lyase [(3E,6E)-alpha-farnesene-forming] (EC 4.2.3.46), encoded by 152332_._4_._peg_._1881 or 152332_._4_._peg_._2435.

Carbon fixation pathways in prokaryotes
- Fumarate + FADH2 → FAD + Succinate + H+ in the cytosol. Succinate:(acceptor) oxidoreductase (EC 1.3.99.1), encoded by 152332_._4_._peg_._2367.

superpathway of cytosolic glycolysis (plants), pyruvate dehydrogenase and TCA cycle
- NAD + CoA + 2-Oxoglutarate ⇌ NADH + CO2 + Succinyl-CoA in the cytosol. 2-Oxoglutarate dehydrogenase complex (EC 1.2.1.M9, 1.2.4.2, 1.8.1.4), encoded by 152332_._4_._peg_._2187.

Drug metabolism - other enzymes
- PRPP + 5-FU ⇌ PPi + 5-Fluorouridine monophosphate in the cytosol. 5-fluorouridine monophosphate:diphosphate phospho-alpha-D-ribosyl-transferase (EC 2.4.2.10), encoded by 152332_._4_._peg_._1250.
- H2O + H+ + 5'-Deoxy-5-fluorocytidine ⇌ NH3 + Doxifluridine in the cytosol. 5'-deoxy-5-fluorocytidine aminohydrolase (EC 3.5.4.5), encoded by 152332_._4_._peg_._1567.

Styrene degradation
- H2O + Acrylamide → NH3 + Acrylate in the cytosol. AMID5 (EC 3.5.1.4), encoded by 152332_._4_._peg_._2709.

C5-Branched dibasic acid metabolism
- CO2 + 2-Oxobutyrate ⇌ H+ + Methyloxaloacetate in the cytosol. methyloxaloacetate carboxy-lyase (2-oxobutanoate-forming) (EC 4.1.1.3), encoded by 152332_._4_._peg_._3003.

Tyrosine metabolism
- O2 + 2 p-hydroxyphenylpyruvate ⇌ 2 CO2 + 2 4-Hydroxyphenylacetate in the cytosol. 4-Hydroxyphenylpyruvate:oxygen oxidoreductase (decarboxylating) (EC 1.2.3.13), encoded by 152332_._4_._peg_._1102 or 152332_._4_._peg_._1945 or 152332_._4_._peg_._2832.
- NAD + 3,4-Dihydroxyphenylethyleneglycol ⇌ NADH + H+ + 3,4-Dihydroxymandelaldehyde in the cytosol. 3,4-Dihydroxyphenylethyleneglycol:NAD+ oxidoreductase (EC 1.1.1.1), encoded by 152332_._4_._peg_._1065 or 152332_._4_._peg_._2087 or 152332_._4_._peg_._2287 or 152332_._4_._peg_._600 or 152332_._4_._peg_._72.

Sulfur metabolism
- 3 H2O + 3 NADP + H2S ⇌ 3 NADPH + 3 H+ + Sulfite in the cytosol. hydrogen-sulfide:NADP+ oxidoreductase (EC 1.8.1.2, 1.8.2.2), encoded by 152332_._4_._peg_._1731 or 152332_._4_._peg_._866.

sedoheptulose bisphosphate bypass
- ATP + Sedoheptulose7-phosphate ⇌ ADP + H+ + Sedoheptulose 1,7-bisphosphate in the cytosol. ATP:Sedoheptulose 7-phosphate 1-phosphotransferase (EC 2.7.1.11), encoded by 152332_._4_._peg_._2975 or 152332_._4_._peg_._392 or 152332_._4_._peg_._774.

pentose phosphate pathway (oxidative branch) I
- NADP + D-glucose-6-phosphate ⇌ NADPH + H+ + 6-phospho-D-glucono-1-5-lactone in the cytosol. D-glucose-6-phosphate:NADP+ 1-oxidoreductase (EC 1.1.1.363, 1.1.1.49), encoded by 152332_._4_._peg_._1082.

superpathway of pentose and pentitol degradation
- D-Arabinonate ⇌ H2O + 2-Dehydro-3-deoxy-D-xylonate in the cytosol. D-Arabinonate hydro-lyase (EC 4.2.1.5), encoded by 152332_._4_._peg_._2556 or 152332_._4_._peg_._2755.

glycine betaine biosynthesis IV (from glycine)
- S-Adenosyl-homocysteine + H+ + BET → S-Adenosyl-L-methionine + Dimethylglycine in the cytosol. S-adenosyl-L-methionine:N,N-dimethylglycine N-methyltransferase (EC 2.1.1.-, 2.1.1.157, 2.1.1.161), no gene assigned.
- S-Adenosyl-homocysteine + H+ + Dimethylglycine → S-Adenosyl-L-methionine + Sarcosine in the cytosol. S-adenosyl-L-methionine:sarcosine N-methyltransferase (EC 2.1.1.-, 2.1.1.156, 2.1.1.157), no gene assigned.

L-isoleucine degradation I
- NAD + CoA + 3MOP → NADH + CO2 + 2-Methylbutyryl-CoA in the cytosol. (S)-3-methyl-2-oxopentanoate:NAD+ 2-oxidoreductase (CoA-methylbutanoylating) (EC 1.2.1.-, 1.2.1.25), no gene assigned.

L-leucine degradation I
- NAD + CoA + 4MOP → NADH + CO2 + Isovaleryl-CoA in the cytosol. 4-methyl-2-oxopentanoate:NAD+ oxidoreductase (CoA-mehtylpropanoylating) (EC 1.2.1.25), no gene assigned.

enterobacterial common antigen biosynthesis
- UDP-N-acetylglucosamine + Undecaprenylphosphate → UMP + Undecaprenyl diphospho N-acetyl-glucosamine in the cytosol. UDP-N-acetyl-D-glucosamine:undecaprenyl-phosphate N-acetyl-D-glucosamine phosphotransferase (EC 2.7.8.33), no gene assigned.